Peptide metabolism in Clostridium stercorarium subsp thermolacticum DSM 2910
Subsystem of AGORA2 Clostridium stercorarium subsp thermolacticum DSM 2910, a genome-scale metabolic model of Clostridium stercorarium subsp thermolacticum DSM 2910, version 2.01. It holds 18 reactions and 2 genes.

1. Hydrolysis of L-alanyl-L-aspartate (ALAASP1c), EC 3.4.11.23
   L-alanyl-L-aspartate + H2O <-> L-alanine + L-aspartate  (cytosol)
   Genes: CSTERTH_RS12565 or CSTERTH_RS02420

2. Hydrolysis of L-alanyl-L-glutamine (ALAGLN1c), EC 3.4.11.23
   L-alanyl-L-glutamine + H2O <-> L-alanine + L-glutamine  (cytosol)
   Genes: CSTERTH_RS12565 or CSTERTH_RS02420

3. Hydrolysis of L-alanyl-L-glutamate (ALAGLU1c), EC 3.4.11.23
   L-alanyl-L-glutamate + H2O <-> L-alanine + L-glutamate  (cytosol)
   Genes: CSTERTH_RS12565 or CSTERTH_RS02420

4. Hydrolysis of L-alanylglycine (ALAGLY1c), EC 3.4.11.23
   L-alanylglycine + H2O <-> L-alanine + Glycine  (cytosol)
   Genes: CSTERTH_RS12565 or CSTERTH_RS02420

5. Hydrolysis of L-alanyl-L-histidine (ALAHIS1c), EC 3.4.11.23
   L-alanyl-L-histidine + H2O <-> L-alanine + L-histidine  (cytosol)
   Genes: CSTERTH_RS12565 or CSTERTH_RS02420

6. Hydrolysis of L-alanyl-L-leucine (ALALEU1c), EC 3.4.11.23
   L-alanyl-L-leucine + H2O <-> L-alanine + L-leucine  (cytosol)
   Genes: CSTERTH_RS12565 or CSTERTH_RS02420

7. Hydrolysis of L-alanyl-L-threonine (ALATHR1c), EC 3.4.11.23
   L-alanyl-L-threonine + H2O <-> L-alanine + L-threonine  (cytosol)
   Genes: CSTERTH_RS12565 or CSTERTH_RS02420

8. Hydrolysis of L-methionyl-L-alanine (METALA1c), EC 3.4.11.23
   H2O + L-methionyl-L-alanine <-> L-alanine + L-methionine  (cytosol)
   Genes: CSTERTH_RS12565 or CSTERTH_RS02420

9. Hydrolysis of Glycyl-L-methionine (GLYMET1c), EC 3.4.11.23
   Glycyl-L-methionine + H2O <-> Glycine + L-methionine  (cytosol)
   Genes: CSTERTH_RS12565 or CSTERTH_RS02420

10. Hydrolysis of Glycyl-L-asparagine (GLYASN1c), EC 3.4.11.23
   Glycyl-L-asparagine + H2O <-> L-asparagine + Glycine  (cytosol)
   Genes: CSTERTH_RS12565 or CSTERTH_RS02420

11. Hydrolysis of Glycyl-L-aspartate (GLYASP1c), EC 3.4.11.23
   Glycyl-L-aspartate + H2O <-> L-aspartate + Glycine  (cytosol)
   Genes: CSTERTH_RS12565 or CSTERTH_RS02420

12. Hydrolysis of Glycyl-L-glutamine (GLYGLN1c), EC 3.4.11.23
   Glycyl-L-glutamine + H2O <-> L-glutamine + Glycine  (cytosol)
   Genes: CSTERTH_RS12565 or CSTERTH_RS02420

13. Hydrolysis of Glycyl-L-glutamate (GLYGLU1c), EC 3.4.11.23
   Glycyl-L-glutamate + H2O <-> L-glutamate + Glycine  (cytosol)
   Genes: CSTERTH_RS12565 or CSTERTH_RS02420

14. Hydrolysis of Glycylleucine (GLYLEUHYDROc), EC 3.4.11.2
   Glycylleucine + H2O <-> Glycine + L-leucine  (cytosol)
   Genes: CSTERTH_RS12565 or CSTERTH_RS02420

15. Hydrolysis of Glycylphenylalanine (GLYPHEHYc), EC 3.4.11.2
   Glycylphenylalanine + H2O <-> Glycine + L-phenylalanine  (cytosol)
   Genes: CSTERTH_RS12565 or CSTERTH_RS02420

16. Hydrolysis of Prolylglycine (GLYPROPRO1c), EC 3.4.13.18
   Glycylproline + H2O <-> Glycine + L-proline  (cytosol)
   Genes: CSTERTH_RS12565 or CSTERTH_RS02420

17. Hydrolysis of Glycyl-L-tyrosine (GLYTYR1c), EC 3.4.11.23
   Glycyl-L-tyrosine + H2O <-> Glycine + L-tyrosine  (cytosol)
   Genes: CSTERTH_RS12565 or CSTERTH_RS02420

18. Gly-Cys aminopeptidase (AMPTASEGC)
   Gly-Cys + H2O -> L-cysteine + Glycine  (cytosol)
   Genes: CSTERTH_RS12565 or CSTERTH_RS02420

Genes: CSTERTH_RS12565, CSTERTH_RS02420